MapMan bin: Cell wall organisation > cellulose > cellulose synthase complex (CSC) > CSC assembly > regulatory protein (STELLO)
Species: Lactuca sativa
Database: MapMan bin assignment (PLAZA 5.0)
Identifier: 21.1.1.2.1
Parent bin: Cell wall organisation > cellulose > cellulose synthase complex (CSC) > CSC assembly

Genes assigned to this bin (2):
- Lsat_1_v5_gn_5_161461
- Lsat_1_v5_gn_9_29041
